A KEGG organism pathway
Organism: Campylobacter iguaniorum (Prokaryotes > Bacteria > Campylobacterota > Campylobacter)
Projected from a reference pathway through KEGG orthologs, so not all of it need apply to this organism.

Reaction sequence 1
1) Pyruvate => (S)-2-Acetolactate. (S)-2-Acetolactate + CO2 <=> 2 Pyruvate (R00226, EC 2.2.1.6). Catalysed by acetolactate synthase I/II/III large subunit: ilvI (CIG1485E_1059); acetolactate synthase I/III small subunit: ilvH (CIG1485E_1058).
2) (S)-2-Acetolactate <=> 3-Hydroxy-3-methyl-2-oxobutanoic acid (R05071, EC 1.1.1.86). Catalysed by ketol-acid reductoisomerase: ilvC (CIG1485E_1172).
3) 3-Hydroxy-3-methyl-2-oxobutanoic acid <=> (R)-2,3-Dihydroxy-3-methylbutanoate. (R)-2,3-Dihydroxy-3-methylbutanoate + NADP+ <=> 3-Hydroxy-3-methyl-2-oxobutanoic acid + NADPH + H+ (R04440, EC 1.1.1.86). Catalysed by ketol-acid reductoisomerase: ilvC.
Alternative to steps 2-3: (S)-2-Acetolactate => (R)-2,3-Dihydroxy-3-methylbutanoate. (R)-2,3-Dihydroxy-3-methylbutanoate + NADP+ <=> (S)-2-Acetolactate + NADPH + H+ (R04439, EC 1.1.1.86). Catalysed by ketol-acid reductoisomerase: ilvC.
4) (R)-2,3-Dihydroxy-3-methylbutanoate => 3-Methyl-2-oxobutanoic acid. (R)-2,3-Dihydroxy-3-methylbutanoate <=> 3-Methyl-2-oxobutanoic acid + H2O (R04441, EC 4.2.1.9). Catalysed by dihydroxy-acid dehydratase: ilvD (CIG1485E_1637).
5) 3-Methyl-2-oxobutanoic acid => L-Valine. L-Valine + 2-Oxoglutarate <=> 3-Methyl-2-oxobutanoic acid + L-Glutamate (R01214, EC 2.6.1.42). Catalysed by branched-chain amino acid aminotransferase: ilvE (CIG1485E_0316).
6) New starting compound: 2-Oxobutanoate => (S)-2-Aceto-2-hydroxybutanoate. Pyruvate + 2-Oxobutanoate <=> (S)-2-Aceto-2-hydroxybutanoate + CO2 (R08648, EC 2.2.1.6). Catalysed by acetolactate synthase I/II/III large subunit: ilvI; acetolactate synthase I/III small subunit: ilvH.
7) (S)-2-Aceto-2-hydroxybutanoate <=> (R)-3-Hydroxy-3-methyl-2-oxopentanoate (R05069, EC 1.1.1.86). Catalysed by ketol-acid reductoisomerase: ilvC.
8) (R)-3-Hydroxy-3-methyl-2-oxopentanoate <=> (R)-2,3-Dihydroxy-3-methylpentanoate. (R)-2,3-Dihydroxy-3-methylpentanoate + NADP+ <=> (R)-3-Hydroxy-3-methyl-2-oxopentanoate + NADPH + H+ (R05068, EC 1.1.1.86). Catalysed by ketol-acid reductoisomerase: ilvC.
9) (R)-2,3-Dihydroxy-3-methylpentanoate => (S)-3-Methyl-2-oxopentanoic acid. (R)-2,3-Dihydroxy-3-methylpentanoate <=> (S)-3-Methyl-2-oxopentanoic acid + H2O (R05070, EC 4.2.1.9). Catalysed by dihydroxy-acid dehydratase: ilvD.
10) (S)-3-Methyl-2-oxopentanoic acid => L-Isoleucine. L-Isoleucine + 2-Oxoglutarate <=> (S)-3-Methyl-2-oxopentanoic acid + L-Glutamate (R02199, EC 2.6.1.42). Catalysed by branched-chain amino acid aminotransferase: ilvE.

Reaction sequence 2
1) 3-Methyl-2-oxobutanoic acid + Acetyl-CoA => alpha-Isopropylmalate. alpha-Isopropylmalate + CoA <=> Acetyl-CoA + 3-Methyl-2-oxobutanoic acid + H2O (R01213, EC 2.3.3.13). Catalysed by 2-isopropylmalate synthase: leuA (CIG1485E_1356), CIG1485E_0949.
2) alpha-Isopropylmalate <=> (2R,3S)-3-Isopropylmalate. alpha-Isopropylmalate <=> 2-Isopropylmaleate + H2O (R03968, EC 4.2.1.33). Catalysed by 3-isopropylmalate/(R)-2-methylmalate dehydratase large subunit: leuC (CIG1485E_0207); 3-isopropylmalate/(R)-2-methylmalate dehydratase small subunit: leuD (CIG1485E_0924). Then: (2R,3S)-3-Isopropylmalate <=> 2-Isopropylmaleate + H2O (R04001, EC 4.2.1.33). Catalysed by 3-isopropylmalate/(R)-2-methylmalate dehydratase large subunit: leuC; 3-isopropylmalate/(R)-2-methylmalate dehydratase small subunit: leuD.
3) (2R,3S)-3-Isopropylmalate => 4-Methyl-2-oxopentanoate. (2R,3S)-3-Isopropylmalate + NAD+ <=> (2S)-2-Isopropyl-3-oxosuccinate + NADH + H+ (R04426, EC 1.1.1.85). Catalysed by 3-isopropylmalate dehydrogenase: leuB (CIG1485E_0923). Then: 4-Methyl-2-oxopentanoate + CO2 <=> (2S)-2-Isopropyl-3-oxosuccinate (R01652). Non-enzymatic.

Reaction sequence 3 (genes listed for only part of it)
1) Pyruvate => (R)-2-Methylmalate. Reaction R07399. No gene is listed for this step.
2) (R)-2-Methylmalate => 2-Methylmaleate. (R)-2-Methylmalate <=> 2-Methylmaleate + H2O (R03896, EC 4.2.1.35). Catalysed by 3-isopropylmalate/(R)-2-methylmalate dehydratase large subunit: leuC; 3-isopropylmalate/(R)-2-methylmalate dehydratase small subunit: leuD.
3) 2-Methylmaleate => D-erythro-3-Methylmalate. 2-Methylmaleate + H2O <=> D-erythro-3-Methylmalate (R03898, EC 4.2.1.35). Catalysed by 3-isopropylmalate/(R)-2-methylmalate dehydratase large subunit: leuC; 3-isopropylmalate/(R)-2-methylmalate dehydratase small subunit: leuD.
4) D-erythro-3-Methylmalate => 2-Oxobutanoate. 2-Oxobutanoate + CO2 + NADH + H+ <=> D-erythro-3-Methylmalate + NAD+ (R00994, EC 1.1.1.85). Catalysed by 3-isopropylmalate dehydrogenase: leuB.

Further reactions
L-Threonine => 2-Oxobutanoate. L-Threonine <=> 2-Oxobutanoate + Ammonia (R00996, EC 4.3.1.19). Catalysed by threonine dehydratase: ilvA (CIG1485E_0795).
L-Leucine <=> 4-Methyl-2-oxopentanoate. L-Leucine + 2-Oxoglutarate <=> 4-Methyl-2-oxopentanoate + L-Glutamate (R01090, EC 2.6.1.42). Catalysed by branched-chain amino acid aminotransferase: ilvE.

Name of this pathway: Valine, leucine and isoleucine biosynthesis - Campylobacter iguaniorum
KEGG pathway caj00290
Class: Metabolism > Amino acid metabolism

Modules complete in this genome
Valine/isoleucine biosynthesis, pyruvate => valine / 2-oxobutanoate => isoleucine (M00019)
Isoleucine biosynthesis, threonine => 2-oxobutanoate => isoleucine (M00570)
Leucine biosynthesis, 2-oxoisovalerate => 2-oxoisocaproate (M00432)
